Organism: Prasinoderma coloniale
Source: MapMan bin assignment (PLAZA 5.0)

Light-dependent (1):
PRCOL_00000553

Light-dependent chaperone (1):
PRCOL_00000650

MapMan bin: Coenzyme metabolism > chlorophyll metabolism > chlorophyll biosynthesis > protochlorophyllide oxidoreductase (POR) activities
Identifier: 7.13.1.4
Parent bin: Coenzyme metabolism > chlorophyll metabolism > chlorophyll biosynthesis
Child terms with annotated genes: Coenzyme metabolism > chlorophyll metabolism > chlorophyll biosynthesis > protochlorophyllide oxidoreductase (POR) activities > light-dependent POR (1); Coenzyme metabolism > chlorophyll metabolism > chlorophyll biosynthesis > protochlorophyllide oxidoreductase (POR) activities > light-dependent POR chaperone (CPP1) (1)
